AGORA2 Paeniclostridium sordellii W10: Lysine metabolism
Organism: Paeniclostridium sordellii W10
5 reactions and 6 genes.
Reactions are grouped by the subsystem they have in other AGORA2 strains.

reaction | equation | compartment | EC | gene rule | PMID
DAPDA: N-acetyl-L,L-diaminopimelate deacetylase | H2O + N6-Acetyl-LL-2,6-diaminoheptanedioate <-> LL-2,6-Diaminoheptanedioate + Acetate | cytoplasm | 3.5.1.47 | Paeniclostridium_sordellii_W10__.RAST.CDS.908 or Paeniclostridium_sordellii_W10__.RAST.CDS.2855 or Paeniclostridium_sordellii_W10__.RAST.CDS.2240 | -
DAPE: diaminopimelate epimerase | LL-2,6-Diaminoheptanedioate <-> meso-2,6-Diaminoheptanedioate | cytoplasm | 5.1.1.7 | Paeniclostridium_sordellii_W10__.RAST.CDS.2603 | -
L2A6ODs: L-2-Amino-6-oxopimelate conversion to 2,3,4,5-Tetrahydrodipicolinate (spontaneous) | L-2-Amino-6-oxopimelate -> H2O + H+ + 2,3,4,5-Tetrahydrodipicolinate | cytoplasm | - | - | -
LYSAM: Lysine 2,3-aminomutase (EC 5.4.3.2) | L-lysine <-> (3S)-3,6-Diaminohexanoate | cytoplasm | 5.4.3.2 | Paeniclostridium_sordellii_W10__.RAST.CDS.3124 | -
LYSDC: lysine decarboxylase | H+ + L-lysine -> 1,5-Diaminopentane + CO2 | cytoplasm | 4.1.1.18 | Paeniclostridium_sordellii_W10__.RAST.CDS.941 | -